# RNA processing > pre-RNA splicing > U2-type-intron-specific major spliceosome > U6-associated LSm accessory ribonucleoprotein complex > component LSm4

Organism: Oryza sativa Japonica Group
Source: MapMan bin assignment (MapMan store resource 541)

Genes assigned to this bin (1):
- LOC4326227 (probable U6 snRNA-associated Sm-like protein LSm4)

Identifier: 16.1.1.7.4
Parent bin: RNA processing > pre-RNA splicing > U2-type-intron-specific major spliceosome > U6-associated LSm accessory ribonucleoprotein complex
